Cell wall organisation > pectin > homogalacturonan > modification and degradation > pectin methylesterase inhibitor
Schrenkiella parvula, MapMan bin assignment (PLAZA 5.0)

Identifier: 21.3.1.2.2
Parent bin: Cell wall organisation > pectin > homogalacturonan > modification and degradation

Genes assigned to this bin (2):
- Sp1g35000
- Sp3g15430
